Target: A6IWP7
Organism: Rattus norvegicus (translated from human by orthology)
Evidence: text mining, prediction, high-throughput screens or automatic expansion of pathway diagrams; not curated as such by hand
Identifier: A6IWP7

Text-mined or predicted regulation:
- Transcription factors without a cited paper, each regulates transcription of A6IWP7: A0A8I5ZMQ8, A6IHU9, Esr1, Ets1, Fos, Foxa1, Gata3, Hnf4a, Tfap2c [PAZAR, DoRothEA confidence D]; Zfp263 [ARACNe-GTEx, PAZAR, DoRothEA confidence D]